Organism: Thiohalospira halophila DSM 15071. Proteins placed by automatic annotation (unreviewed entries).

Sub-pathway: menaquinol from 1,4-dihydroxy-2-naphthoate
Step 2 of 2: demethylmenaquinone methyltransferase (EC 2.1.1.163); 2-methoxy-6-polyprenyl-1,4-benzoquinol methylase (EC 2.1.1.201). Genes: ubiE (SAMN05660831_02276, A0A1I1V0C0)
  a 2-demethylmenaquinol + S-adenosyl-L-methionine = a menaquinol + S-adenosyl-L-homocysteine + H(+) [RHEA:42640]
  a 2-methoxy-6-(all-trans-polyprenyl)benzene-1,4-diol + S-adenosyl-L-methionine = a 5-methoxy-2-methyl-3-(all-trans-polyprenyl)benzene-1,4-diol + S-adenosyl-L-homocysteine + H(+) [RHEA:28286]

Not placed at a step:
Other members. Genes: SAMN05660831_02641 (A0A1I1WG97)

Pathway: menaquinone biosynthesis (quinol/quinone metabolism) in Thiohalospira halophila DSM 15071.
